Pathway: Glycolysis / Gluconeogenesis - Mycoplasmopsis verecunda
KEGG pathway mver00010
Organism: Mycoplasmopsis verecunda (Prokaryotes > Bacteria > Mycoplasmatota > Mycoplasmopsis)
The steps and any description are KEGG's general ones. This genome's genes are matched to them by orthology.
Class: Metabolism > Carbohydrate metabolism

Glycolysis is the process of converting glucose into pyruvate and generating small amounts of ATP (energy) and NADH (reducing power). It is a central pathway that produces important precursor metabolites: six-carbon compounds of glucose-6P and fructose-6P and three-carbon compounds of glycerone-P, glyceraldehyde-3P, glycerate-3P, phosphoenolpyruvate, and pyruvate. Acetyl-CoA, another important precursor metabolite, is produced by oxidative decarboxylation of pyruvate. When the enzyme genes of this pathway are examined in completely sequenced genomes, the reaction steps of three-carbon compounds from glycerone-P to pyruvate form a conserved core module, which is found in almost all organisms and which sometimes contains operon structures in bacterial genomes. Gluconeogenesis is a synthesis pathway of glucose from noncarbohydrate precursors. It is essentially a reversal of glycolysis with minor variations of alternative paths.

Glycolysis, core module involving three-carbon compounds (module M00002, complete in this genome):
(1) Glycerone phosphate <=> D-Glyceraldehyde 3-phosphate. D-Glyceraldehyde 3-phosphate <=> Glycerone phosphate (R01015, EC 5.3.1.1). Catalysed by triosephosphate isomerase (TIM): tpiA (SAM46_01305).
(2) D-Glyceraldehyde 3-phosphate <=> 3-Phospho-D-glyceroyl phosphate. D-Glyceraldehyde 3-phosphate + Orthophosphate + NAD+ <=> 3-Phospho-D-glyceroyl phosphate + NADH + H+ (R01061, EC 1.2.1.12). Catalysed by glyceraldehyde 3-phosphate dehydrogenase (phosphorylating): gap (SAM46_02185).
(3) 3-Phospho-D-glyceroyl phosphate <=> 3-Phospho-D-glycerate. ATP + 3-Phospho-D-glycerate <=> ADP + 3-Phospho-D-glyceroyl phosphate (R01512, EC 2.7.2.3). Catalysed by phosphoglycerate kinase: SAM46_01520.
(4) 3-Phospho-D-glycerate <=> 2-Phospho-D-glycerate. 2-Phospho-D-glycerate <=> 3-Phospho-D-glycerate (R01518, EC 5.4.2.12). Catalysed by 2,3-bisphosphoglycerate-independent phosphoglycerate mutase: gpmI (SAM46_02000).
(5) 2-Phospho-D-glycerate <=> Phosphoenolpyruvate. 2-Phospho-D-glycerate <=> Phosphoenolpyruvate + H2O (R00658, EC 4.2.1.11). Catalysed by enolase 1/2/3: eno (SAM46_00120).
(6) Phosphoenolpyruvate => Pyruvate. ATP + Pyruvate <=> ADP + Phosphoenolpyruvate (R00200, EC 2.7.1.40). Catalysed by pyruvate kinase: pyk (SAM46_00480).

Glycolysis (Embden-Meyerhof pathway), glucose => pyruvate (module M00001, partly present):
(1) alpha-D-Glucose => alpha-D-Glucose 6-phosphate. Reaction R01786 or R02189 or R09085. No gene is listed for this step.
(2) alpha-D-Glucose 6-phosphate <=> D-Fructose 6-phosphate (R13199, EC 5.3.1.9). Catalysed by glucose-6-phosphate isomerase: SAM46_02720.
(3) D-Fructose 6-phosphate => D-Fructose 1,6-bisphosphate. Reaction R00756 or R05805. No gene is listed for this step.
(4) D-Fructose 1,6-bisphosphate <=> Glycerone phosphate + D-Glyceraldehyde 3-phosphate (R01068, EC 4.1.2.13). Catalysed by fructose-bisphosphate aldolase, class II: fba (SAM46_02955).
(5) Glycerone phosphate <=> D-Glyceraldehyde 3-phosphate. Reaction R01015 (tpiA), as in step 1 of module M00002.
(6) D-Glyceraldehyde 3-phosphate <=> 3-Phospho-D-glyceroyl phosphate. Reaction R01061 (gap), as in step 2 of module M00002.
(7) 3-Phospho-D-glyceroyl phosphate <=> 3-Phospho-D-glycerate. Reaction R01512 (SAM46_01520), as in step 3 of module M00002.
(8) 3-Phospho-D-glycerate <=> 2-Phospho-D-glycerate. Reaction R01518 (gpmI), as in step 4 of module M00002.
(9) 2-Phospho-D-glycerate <=> Phosphoenolpyruvate. Reaction R00658 (eno), as in step 5 of module M00002.
(10) Phosphoenolpyruvate => Pyruvate. Reaction R00200 (pyk), as in step 6 of module M00002.

Further reactions:
- alpha-D-Glucose 6-phosphate <=> beta-D-Glucose 6-phosphate (R02739, EC 5.3.1.9). Catalysed by glucose-6-phosphate isomerase: SAM46_02720.
- alpha-D-Glucose 6-phosphate <=> beta-D-Fructose 6-phosphate (R02740, EC 5.3.1.9). Catalysed by glucose-6-phosphate isomerase: SAM46_02720.
- Acetaldehyde <=> Acetate. Acetaldehyde + NAD+ + H2O <=> Acetate + NADH + H+ (R00710, EC 1.2.1.3). Catalysed by aldehyde dehydrogenase (NAD+): SAM46_00200.

Modules complete in this genome:
- Glycolysis, core module involving three-carbon compounds (M00002)
